Organism: Nitrococcus mobilis Nb-231. Proteins placed by automatic annotation (unreviewed entries).

Member: thymidylate synthase (EC 2.1.1.45). Genes: thyA (NB231_13141, A4BS81)
  dUMP + (6R)-5,10-methylene-5,6,7,8-tetrahydrofolate = 7,8-dihydrofolate + dTMP [RHEA:12104]

Pathway: dTTP biosynthesis (pyrimidine metabolism) in Nitrococcus mobilis Nb-231.
